EMBL GEMs Acetobacter cibinongensis 4H 1: Reactions with no subsystem
Organism: Acetobacter cibinongensis 4H 1
7 reactions and 7 genes.

1. Glutaredoxin reductase, EC 1.8.4.2
   Glutaredoxin (oxidized) + 2 Reduced glutathione → Glutaredoxin (reduced) + Oxidized glutathione  (cytosol)
   Genes: WP_048839251.1 or WP_048839316.1 or WP_048839695.1

2. SCYSSL
   2 Reduced glutathione + S-Sulfo-L-cysteine ⇌ L-Cysteine + Oxidized glutathione + H+ + Sulfite  (cytosol)

3. Biomass reaction
   0.000215957 10-Formyltetrahydrofolate + 0.497466 L-Alanine + 0.000215957 S-Adenosyl-L-methionine + 0.286451 L-Arginine + 0.233442 L-Asparagine + 0.233442 L-Aspartate + 52.4155 ATP + 0.00504062 Calcium + 0.00504062 Chloride + 0.000557809 CoA + 9.68419e-05 Co2+ + 0.129292 CTP + 0.000686609 Cu2+ + 0.0886878 L-Cysteine + 0.0253397 DATP + 0.0261638 DCTP + 0.0261638 DGTP + 0.0253397 DTTP + 0.000215957 FAD + 0.00650293 Fe2+ + 0.00756142 Fe3+ + 0.254849 L-Glutamine + 0.254849 L-Glutamate + 0.59329 Glycine + 0.208303 GTP + 47.0666 H2O + 0.0917461 L-Histidine + 0.281354 L-Isoleucine + 0.189029 Potassium + 0.436303 L-Leucine + 0.332324 L-Lysine + 0.148832 L-Methionine + 0.00840103 Magnesium + 0.000215957 5,10-Methylenetetrahydrofolate + 0.000669178 Mn2+ + 9.68419e-05 Menaquinol 8 + 0.00177318 NAD+ + 0.000432883 NADP+ + 0.179414 L-Phenylalanine + 0.214074 L-Proline + 0.000215957 Pyridoxal 5'-phosphate + 0.000215957 Riboflavin + 0.208977 L-Serine + 0.004201 Sulfate + 0.000215957 5,6,7,8-Tetrahydrofolate + 0.000215957 Thiamine diphosphate + 0.245675 L-Threonine + 0.0550478 L-Tryptophan + 0.133541 L-Tyrosine + 0.0968419 Undecaprenyl-diphospho-N-acetylmuramoyl-(N-acetylglucosamine)-L-ala-D-glu-meso-2,6-diaminopimeloyl-D-ala-D-ala + 0.139553 UTP + 0.409798 L-Valine + 0.000330231 Zinc → 52.2462 ADP + 52.2462 H+ + 52.242 Phosphate + 0.749462 Diphosphate  (cytosol)

4. Nicotinate phosphoribosyltransferase
   Nicotinate D-ribonucleotide + Diphosphate ⇌ H+ + Nicotinate + 5-Phospho-alpha-D-ribose 1-diphosphate  (cytosol)

5. Phosphoglycerate kinase
   3-Phospho-D-glyceroyl phosphate + ADP ⇌ 3-Phospho-D-glycerate + ATP  (cytosol)
   Genes: WP_048839003.1

6. Phosphoglycerate mutase, EC 5.4.2.12
   3-Phospho-D-glycerate ⇌ D-Glycerate 2-phosphate  (cytosol)
   Genes: WP_048838142.1 or WP_048838897.1

7. Succinyldiaminopimelate transaminase, EC 2.6.1.17
   L-Glutamate + N-Succinyl-2-L-amino-6-oxoheptanedioate → 2-Oxoglutarate + N-Succinyl-LL-2,6-diaminoheptanedioate  (cytosol)
   Genes: WP_048838354.1

Genes: WP_048839251.1, WP_048839316.1, WP_048839695.1, WP_048839003.1, WP_048838142.1, WP_048838897.1, WP_048838354.1